Phosphatidylinositol signaling system in Kluyveromyces marxianus (part 2 of 2)
Subsystem of ecModel (Yeast-Species-GEMs, ec_Kluyveromyces_marxianus_GEM), a genome-scale metabolic model of Kluyveromyces marxianus. It holds 222 reactions and 19 genes.

122. PI 3-P phosphatase (1-18:1, 2-18:1), cell envelope (r_3119), EC 3.1.3.-, 3.1.3.36
   H2O + 1-phosphatidyl-1D-myo-inositol 3-phosphate (1-18:1, 2-18:1) -> 1-phosphatidyl-1D-myo-inositol (1-18:1, 2-18:1) + phosphate  (cell envelope)
   Genes: INP52 [W0TEM2_KLUMD] or INP53 [YOR109W]

123. phosphatidylinositol 4-kinase (1-18:1, 2-18:1), cell envelope (r_2827), EC 2.7.1.67
   ATP + 1-phosphatidyl-1D-myo-inositol (1-18:1, 2-18:1) -> H+ + ADP + 1-phosphatidyl-1D-myo-inositol 4-phosphate (1-18:1, 2-18:1)  (cell envelope)
   Genes: LSB6 [W0T7R3_KLUMD] or STT4 [W0TBX3_KLUMD]

124. PI 4-P 5-kinase (1-18:1, 2-18:1), cell envelope (r_2875), EC 2.7.1.68
   ATP + 1-phosphatidyl-1D-myo-inositol 4-phosphate (1-18:1, 2-18:1) -> H+ + ADP + 1-phosphatidyl-1D-myo-inositol 4,5-bisphosphate (1-18:1, 2-18:1)  (cell envelope)
   Genes: MSS4 [W0TCL8_KLUMD]

125. PI 4,5-P2 phosphatase (1-18:1, 2-18:1), cell envelope (r_3199), EC 3.1.3.-, 3.1.3.36
   1-phosphatidyl-1D-myo-inositol 4,5-bisphosphate (1-18:1, 2-18:1) + H2O -> 1-phosphatidyl-1D-myo-inositol 4-phosphate (1-18:1, 2-18:1) + phosphate  (cell envelope)
   Genes: INP51 [YIL002C] or INP52 [W0TEM2_KLUMD] or INP53 [YOR109W]

126. PI 4-P phosphatase (1-18:1, 2-18:1), cell envelope (r_3151), EC 3.1.3.-, 3.1.3.36
   1-phosphatidyl-1D-myo-inositol 4-phosphate (1-18:1, 2-18:1) + H2O -> 1-phosphatidyl-1D-myo-inositol (1-18:1, 2-18:1) + phosphate  (cell envelope)
   Genes: INP52 [W0TEM2_KLUMD] or INP53 [YOR109W]

127. PI 3,5-P2 phosphatase (1-16:0, 2-16:1), cytoplasm (r_3184), EC 3.1.3.-, 3.1.3.36
   H2O + 1-phosphatidyl-1D-myo-inositol 3,5-bisphosphate (1-16:0, 2-16:1) -> phosphate + 1-phosphatidyl-1D-myo-inositol 3-phosphate (1-16:0, 2-16:1)  (cytoplasm)
   Genes: INP52 [W0TEM2_KLUMD] or INP53 [YOR109W]

128. PI 3-P phosphatase (1-16:0, 2-16:1), cytoplasm (r_3120), EC 3.1.3.-, 3.1.3.36, 3.1.3.64
   H2O + 1-phosphatidyl-1D-myo-inositol 3-phosphate (1-16:0, 2-16:1) -> phosphate + 1-phosphatidyl-1D-myo-inositol (1-16:0, 2-16:1)  (cytoplasm)
   Genes: YMR1 [W0TF20_KLUMD] or INP52 [W0TEM2_KLUMD] or INP53 [YOR109W]

129. PI 3,5-P2 phosphatase (1-16:1, 2-16:1), cytoplasm (r_3185), EC 3.1.3.-, 3.1.3.36
   H2O + 1-phosphatidyl-1D-myo-inositol 3,5-bisphosphate (1-16:1, 2-16:1) -> phosphate + 1-phosphatidyl-1D-myo-inositol 3-phosphate (1-16:1, 2-16:1)  (cytoplasm)
   Genes: INP52 [W0TEM2_KLUMD] or INP53 [YOR109W]

130. PI 3-P phosphatase (1-16:1, 2-16:1), cytoplasm (r_3121), EC 3.1.3.-, 3.1.3.36, 3.1.3.64
   H2O + 1-phosphatidyl-1D-myo-inositol 3-phosphate (1-16:1, 2-16:1) -> phosphate + 1-phosphatidyl-1D-myo-inositol (1-16:1, 2-16:1)  (cytoplasm)
   Genes: YMR1 [W0TF20_KLUMD] or INP52 [W0TEM2_KLUMD] or INP53 [YOR109W]

131. PI 3,5-P2 phosphatase (1-18:0, 2-16:1), cytoplasm (r_3186), EC 3.1.3.-, 3.1.3.36
   H2O + 1-phosphatidyl-1D-myo-inositol 3,5-bisphosphate (1-18:0, 2-16:1) -> phosphate + 1-phosphatidyl-1D-myo-inositol 3-phosphate (1-18:0, 2-16:1)  (cytoplasm)
   Genes: INP52 [W0TEM2_KLUMD] or INP53 [YOR109W]

132. PI 3-P phosphatase (1-18:0, 2-16:1), cytoplasm (r_3122), EC 3.1.3.-, 3.1.3.36, 3.1.3.64
   H2O + 1-phosphatidyl-1D-myo-inositol 3-phosphate (1-18:0, 2-16:1) -> phosphate + 1-phosphatidyl-1D-myo-inositol (1-18:0, 2-16:1)  (cytoplasm)
   Genes: YMR1 [W0TF20_KLUMD] or INP52 [W0TEM2_KLUMD] or INP53 [YOR109W]

133. PI 3,5-P2 phosphatase (1-18:1, 2-16:1), cytoplasm (r_3187), EC 3.1.3.-, 3.1.3.36
   H2O + 1-phosphatidyl-1D-myo-inositol 3,5-bisphosphate (1-18:1, 2-16:1) -> phosphate + 1-phosphatidyl-1D-myo-inositol 3-phosphate (1-18:1, 2-16:1)  (cytoplasm)
   Genes: INP52 [W0TEM2_KLUMD] or INP53 [YOR109W]

134. PI 3-P phosphatase (1-18:1, 2-16:1), cytoplasm (r_3123), EC 3.1.3.-, 3.1.3.36, 3.1.3.64
   H2O + 1-phosphatidyl-1D-myo-inositol 3-phosphate (1-18:1, 2-16:1) -> phosphate + 1-phosphatidyl-1D-myo-inositol (1-18:1, 2-16:1)  (cytoplasm)
   Genes: YMR1 [W0TF20_KLUMD] or INP52 [W0TEM2_KLUMD] or INP53 [YOR109W]

135. PI 3,5-P2 phosphatase (1-16:0, 2-18:1), cytoplasm (r_3188), EC 3.1.3.-, 3.1.3.36
   H2O + 1-phosphatidyl-1D-myo-inositol 3,5-bisphosphate (1-16:0, 2-18:1) -> phosphate + 1-phosphatidyl-1D-myo-inositol 3-phosphate (1-16:0, 2-18:1)  (cytoplasm)
   Genes: INP52 [W0TEM2_KLUMD] or INP53 [YOR109W]

136. PI 3-P phosphatase (1-16:0, 2-18:1), cytoplasm (r_3124), EC 3.1.3.-, 3.1.3.36, 3.1.3.64
   H2O + 1-phosphatidyl-1D-myo-inositol 3-phosphate (1-16:0, 2-18:1) -> phosphate + 1-phosphatidyl-1D-myo-inositol (1-16:0, 2-18:1)  (cytoplasm)
   Genes: YMR1 [W0TF20_KLUMD] or INP52 [W0TEM2_KLUMD] or INP53 [YOR109W]

137. PI 3,5-P2 phosphatase (1-16:1, 2-18:1), cytoplasm (r_3189), EC 3.1.3.-, 3.1.3.36
   H2O + 1-phosphatidyl-1D-myo-inositol 3,5-bisphosphate (1-16:1, 2-18:1) -> phosphate + 1-phosphatidyl-1D-myo-inositol 3-phosphate (1-16:1, 2-18:1)  (cytoplasm)
   Genes: INP52 [W0TEM2_KLUMD] or INP53 [YOR109W]

138. PI 3-P phosphatase (1-16:1, 2-18:1), cytoplasm (r_3125), EC 3.1.3.-, 3.1.3.36, 3.1.3.64
   H2O + 1-phosphatidyl-1D-myo-inositol 3-phosphate (1-16:1, 2-18:1) -> phosphate + 1-phosphatidyl-1D-myo-inositol (1-16:1, 2-18:1)  (cytoplasm)
   Genes: YMR1 [W0TF20_KLUMD] or INP52 [W0TEM2_KLUMD] or INP53 [YOR109W]

139. PI 3,5-P2 phosphatase (1-18:0, 2-18:1), cytoplasm (r_3190), EC 3.1.3.-, 3.1.3.36
   H2O + 1-phosphatidyl-1D-myo-inositol 3,5-bisphosphate (1-18:0, 2-18:1) -> phosphate + 1-phosphatidyl-1D-myo-inositol 3-phosphate (1-18:0, 2-18:1)  (cytoplasm)
   Genes: INP52 [W0TEM2_KLUMD] or INP53 [YOR109W]

140. PI 3-P phosphatase (1-18:0, 2-18:1), cytoplasm (r_3126), EC 3.1.3.-, 3.1.3.36, 3.1.3.64
   H2O + 1-phosphatidyl-1D-myo-inositol 3-phosphate (1-18:0, 2-18:1) -> phosphate + 1-phosphatidyl-1D-myo-inositol (1-18:0, 2-18:1)  (cytoplasm)
   Genes: YMR1 [W0TF20_KLUMD] or INP52 [W0TEM2_KLUMD] or INP53 [YOR109W]

141. PI 3,5-P2 phosphatase (1-18:1, 2-18:1), cytoplasm (r_3191), EC 3.1.3.-, 3.1.3.36
   H2O + 1-phosphatidyl-1D-myo-inositol 3,5-bisphosphate (1-18:1, 2-18:1) -> phosphate + 1-phosphatidyl-1D-myo-inositol 3-phosphate (1-18:1, 2-18:1)  (cytoplasm)
   Genes: INP52 [W0TEM2_KLUMD] or INP53 [YOR109W]

142. PI 3-P phosphatase (1-18:1, 2-18:1), cytoplasm (r_3127), EC 3.1.3.-, 3.1.3.36, 3.1.3.64
   H2O + 1-phosphatidyl-1D-myo-inositol 3-phosphate (1-18:1, 2-18:1) -> phosphate + 1-phosphatidyl-1D-myo-inositol (1-18:1, 2-18:1)  (cytoplasm)
   Genes: YMR1 [W0TF20_KLUMD] or INP52 [W0TEM2_KLUMD] or INP53 [YOR109W]

143. PI 4,5-P2 phosphatase (1-16:0, 2-16:1), cytoplasm (r_3200), EC 3.1.3.-, 3.1.3.36
   H2O + 1-phosphatidyl-1D-myo-inositol 4,5-bisphosphate (1-16:0, 2-16:1) -> phosphate + 1-phosphatidyl-1D-myo-inositol 4-phosphate (1-16:0, 2-16:1)  (cytoplasm)
   Genes: INP51 [YIL002C] or INP52 [W0TEM2_KLUMD] or INP53 [YOR109W]

144. PI 4-P phosphatase (1-16:0, 2-16:1), cytoplasm (r_3152), EC 3.1.3.-, 3.1.3.36
   H2O + 1-phosphatidyl-1D-myo-inositol 4-phosphate (1-16:0, 2-16:1) -> phosphate + 1-phosphatidyl-1D-myo-inositol (1-16:0, 2-16:1)  (cytoplasm)
   Genes: INP52 [W0TEM2_KLUMD] or INP53 [YOR109W]

145. PI 4,5-P2 phosphatase (1-16:1, 2-16:1), cytoplasm (r_3201), EC 3.1.3.-, 3.1.3.36
   H2O + 1-phosphatidyl-1D-myo-inositol 4,5-bisphosphate (1-16:1, 2-16:1) -> phosphate + 1-phosphatidyl-1D-myo-inositol 4-phosphate (1-16:1, 2-16:1)  (cytoplasm)
   Genes: INP51 [YIL002C] or INP52 [W0TEM2_KLUMD] or INP53 [YOR109W]

146. PI 4-P phosphatase (1-16:1, 2-16:1), cytoplasm (r_3153), EC 3.1.3.-, 3.1.3.36
   H2O + 1-phosphatidyl-1D-myo-inositol 4-phosphate (1-16:1, 2-16:1) -> phosphate + 1-phosphatidyl-1D-myo-inositol (1-16:1, 2-16:1)  (cytoplasm)
   Genes: INP52 [W0TEM2_KLUMD] or INP53 [YOR109W]

147. PI 4,5-P2 phosphatase (1-18:0, 2-16:1), cytoplasm (r_3202), EC 3.1.3.-, 3.1.3.36
   H2O + 1-phosphatidyl-1D-myo-inositol 4,5-bisphosphate (1-18:0, 2-16:1) -> phosphate + 1-phosphatidyl-1D-myo-inositol 4-phosphate (1-18:0, 2-16:1)  (cytoplasm)
   Genes: INP51 [YIL002C] or INP52 [W0TEM2_KLUMD] or INP53 [YOR109W]

148. PI 4-P phosphatase (1-18:0, 2-16:1), cytoplasm (r_3154), EC 3.1.3.-, 3.1.3.36
   H2O + 1-phosphatidyl-1D-myo-inositol 4-phosphate (1-18:0, 2-16:1) -> phosphate + 1-phosphatidyl-1D-myo-inositol (1-18:0, 2-16:1)  (cytoplasm)
   Genes: INP52 [W0TEM2_KLUMD] or INP53 [YOR109W]

149. PI 4,5-P2 phosphatase (1-18:1, 2-16:1), cytoplasm (r_3203), EC 3.1.3.-, 3.1.3.36
   H2O + 1-phosphatidyl-1D-myo-inositol 4,5-bisphosphate (1-18:1, 2-16:1) -> phosphate + 1-phosphatidyl-1D-myo-inositol 4-phosphate (1-18:1, 2-16:1)  (cytoplasm)
   Genes: INP51 [YIL002C] or INP52 [W0TEM2_KLUMD] or INP53 [YOR109W]

150. PI 4-P phosphatase (1-18:1, 2-16:1), cytoplasm (r_3155), EC 3.1.3.-, 3.1.3.36
   H2O + 1-phosphatidyl-1D-myo-inositol 4-phosphate (1-18:1, 2-16:1) -> phosphate + 1-phosphatidyl-1D-myo-inositol (1-18:1, 2-16:1)  (cytoplasm)
   Genes: INP52 [W0TEM2_KLUMD] or INP53 [YOR109W]

151. PI 4,5-P2 phosphatase (1-16:0, 2-18:1), cytoplasm (r_3204), EC 3.1.3.-, 3.1.3.36
   H2O + 1-phosphatidyl-1D-myo-inositol 4,5-bisphosphate (1-16:0, 2-18:1) -> phosphate + 1-phosphatidyl-1D-myo-inositol 4-phosphate (1-16:0, 2-18:1)  (cytoplasm)
   Genes: INP51 [YIL002C] or INP52 [W0TEM2_KLUMD] or INP53 [YOR109W]

152. PI 4-P phosphatase (1-16:0, 2-18:1), cytoplasm (r_3156), EC 3.1.3.-, 3.1.3.36
   H2O + 1-phosphatidyl-1D-myo-inositol 4-phosphate (1-16:0, 2-18:1) -> phosphate + 1-phosphatidyl-1D-myo-inositol (1-16:0, 2-18:1)  (cytoplasm)
   Genes: INP52 [W0TEM2_KLUMD] or INP53 [YOR109W]

153. PI 4,5-P2 phosphatase (1-16:1, 2-18:1), cytoplasm (r_3205), EC 3.1.3.-, 3.1.3.36
   H2O + 1-phosphatidyl-1D-myo-inositol 4,5-bisphosphate (1-16:1, 2-18:1) -> phosphate + 1-phosphatidyl-1D-myo-inositol 4-phosphate (1-16:1, 2-18:1)  (cytoplasm)
   Genes: INP51 [YIL002C] or INP52 [W0TEM2_KLUMD] or INP53 [YOR109W]

154. PI 4-P phosphatase (1-16:1, 2-18:1), cytoplasm (r_3157), EC 3.1.3.-, 3.1.3.36
   H2O + 1-phosphatidyl-1D-myo-inositol 4-phosphate (1-16:1, 2-18:1) -> phosphate + 1-phosphatidyl-1D-myo-inositol (1-16:1, 2-18:1)  (cytoplasm)
   Genes: INP52 [W0TEM2_KLUMD] or INP53 [YOR109W]

155. PI 4,5-P2 phosphatase (1-18:0, 2-18:1), cytoplasm (r_3206), EC 3.1.3.-, 3.1.3.36
   H2O + 1-phosphatidyl-1D-myo-inositol 4,5-bisphosphate (1-18:0, 2-18:1) -> phosphate + 1-phosphatidyl-1D-myo-inositol 4-phosphate (1-18:0, 2-18:1)  (cytoplasm)
   Genes: INP51 [YIL002C] or INP52 [W0TEM2_KLUMD] or INP53 [YOR109W]

156. PI 4-P phosphatase (1-18:0, 2-18:1), cytoplasm (r_3158), EC 3.1.3.-, 3.1.3.36
   H2O + 1-phosphatidyl-1D-myo-inositol 4-phosphate (1-18:0, 2-18:1) -> phosphate + 1-phosphatidyl-1D-myo-inositol (1-18:0, 2-18:1)  (cytoplasm)
   Genes: INP52 [W0TEM2_KLUMD] or INP53 [YOR109W]

157. PI 4,5-P2 phosphatase (1-18:1, 2-18:1), cytoplasm (r_3207), EC 3.1.3.-, 3.1.3.36
   H2O + 1-phosphatidyl-1D-myo-inositol 4,5-bisphosphate (1-18:1, 2-18:1) -> phosphate + 1-phosphatidyl-1D-myo-inositol 4-phosphate (1-18:1, 2-18:1)  (cytoplasm)
   Genes: INP51 [YIL002C] or INP52 [W0TEM2_KLUMD] or INP53 [YOR109W]

158. PI 4-P phosphatase (1-18:1, 2-18:1), cytoplasm (r_3159), EC 3.1.3.-, 3.1.3.36
   H2O + 1-phosphatidyl-1D-myo-inositol 4-phosphate (1-18:1, 2-18:1) -> phosphate + 1-phosphatidyl-1D-myo-inositol (1-18:1, 2-18:1)  (cytoplasm)
   Genes: INP52 [W0TEM2_KLUMD] or INP53 [YOR109W]

159. PI 4,5-P2 phosphatase (1-16:0, 2-16:1), ER membrane (r_3208), EC 3.1.3.36
   H2O + 1-phosphatidyl-1D-myo-inositol 4,5-bisphosphate (1-16:0, 2-16:1) -> phosphate + 1-phosphatidyl-1D-myo-inositol 4-phosphate (1-16:0, 2-16:1)  (endoplasmic reticulum membrane)
   Genes: INP54 [W0TD54_KLUMD]

160. PI 4-P phosphatase (1-16:0, 2-16:1), ER membrane (r_3160), EC 3.1.3.-
   H2O + 1-phosphatidyl-1D-myo-inositol 4-phosphate (1-16:0, 2-16:1) -> phosphate + 1-phosphatidyl-1D-myo-inositol (1-16:0, 2-16:1)  (endoplasmic reticulum membrane)
   Genes: SAC1 [W0T8G6_KLUMD]

161. PI 4,5-P2 phosphatase (1-16:1, 2-16:1), ER membrane (r_3209), EC 3.1.3.36
   H2O + 1-phosphatidyl-1D-myo-inositol 4,5-bisphosphate (1-16:1, 2-16:1) -> phosphate + 1-phosphatidyl-1D-myo-inositol 4-phosphate (1-16:1, 2-16:1)  (endoplasmic reticulum membrane)
   Genes: INP54 [W0TD54_KLUMD]

162. PI 4-P phosphatase (1-16:1, 2-16:1), ER membrane (r_3161), EC 3.1.3.-
   H2O + 1-phosphatidyl-1D-myo-inositol 4-phosphate (1-16:1, 2-16:1) -> phosphate + 1-phosphatidyl-1D-myo-inositol (1-16:1, 2-16:1)  (endoplasmic reticulum membrane)
   Genes: SAC1 [W0T8G6_KLUMD]

163. PI 4,5-P2 phosphatase (1-18:0, 2-16:1), ER membrane (r_3210), EC 3.1.3.36
   H2O + 1-phosphatidyl-1D-myo-inositol 4,5-bisphosphate (1-18:0, 2-16:1) -> phosphate + 1-phosphatidyl-1D-myo-inositol 4-phosphate (1-18:0, 2-16:1)  (endoplasmic reticulum membrane)
   Genes: INP54 [W0TD54_KLUMD]

164. PI 4-P phosphatase (1-18:0, 2-16:1), ER membrane (r_3162), EC 3.1.3.-
   H2O + 1-phosphatidyl-1D-myo-inositol 4-phosphate (1-18:0, 2-16:1) -> phosphate + 1-phosphatidyl-1D-myo-inositol (1-18:0, 2-16:1)  (endoplasmic reticulum membrane)
   Genes: SAC1 [W0T8G6_KLUMD]

165. PI 4,5-P2 phosphatase (1-18:1, 2-16:1), ER membrane (r_3211), EC 3.1.3.36
   H2O + 1-phosphatidyl-1D-myo-inositol 4,5-bisphosphate (1-18:1, 2-16:1) -> phosphate + 1-phosphatidyl-1D-myo-inositol 4-phosphate (1-18:1, 2-16:1)  (endoplasmic reticulum membrane)
   Genes: INP54 [W0TD54_KLUMD]

166. PI 4-P phosphatase (1-18:1, 2-16:1), ER membrane (r_3163), EC 3.1.3.-
   H2O + 1-phosphatidyl-1D-myo-inositol 4-phosphate (1-18:1, 2-16:1) -> phosphate + 1-phosphatidyl-1D-myo-inositol (1-18:1, 2-16:1)  (endoplasmic reticulum membrane)
   Genes: SAC1 [W0T8G6_KLUMD]

167. PI 4,5-P2 phosphatase (1-16:0, 2-18:1), ER membrane (r_3212), EC 3.1.3.36
   H2O + 1-phosphatidyl-1D-myo-inositol 4,5-bisphosphate (1-16:0, 2-18:1) -> phosphate + 1-phosphatidyl-1D-myo-inositol 4-phosphate (1-16:0, 2-18:1)  (endoplasmic reticulum membrane)
   Genes: INP54 [W0TD54_KLUMD]

168. PI 4-P phosphatase (1-16:0, 2-18:1), ER membrane (r_3164), EC 3.1.3.-
   H2O + 1-phosphatidyl-1D-myo-inositol 4-phosphate (1-16:0, 2-18:1) -> phosphate + 1-phosphatidyl-1D-myo-inositol (1-16:0, 2-18:1)  (endoplasmic reticulum membrane)
   Genes: SAC1 [W0T8G6_KLUMD]

169. PI 4,5-P2 phosphatase (1-16:1, 2-18:1), ER membrane (r_3213), EC 3.1.3.36
   H2O + 1-phosphatidyl-1D-myo-inositol 4,5-bisphosphate (1-16:1, 2-18:1) -> phosphate + 1-phosphatidyl-1D-myo-inositol 4-phosphate (1-16:1, 2-18:1)  (endoplasmic reticulum membrane)
   Genes: INP54 [W0TD54_KLUMD]

170. PI 4-P phosphatase (1-16:1, 2-18:1), ER membrane (r_3165), EC 3.1.3.-
   H2O + 1-phosphatidyl-1D-myo-inositol 4-phosphate (1-16:1, 2-18:1) -> phosphate + 1-phosphatidyl-1D-myo-inositol (1-16:1, 2-18:1)  (endoplasmic reticulum membrane)
   Genes: SAC1 [W0T8G6_KLUMD]

171. PI 4,5-P2 phosphatase (1-18:0, 2-18:1), ER membrane (r_3214), EC 3.1.3.36
   H2O + 1-phosphatidyl-1D-myo-inositol 4,5-bisphosphate (1-18:0, 2-18:1) -> phosphate + 1-phosphatidyl-1D-myo-inositol 4-phosphate (1-18:0, 2-18:1)  (endoplasmic reticulum membrane)
   Genes: INP54 [W0TD54_KLUMD]

172. PI 4-P phosphatase (1-18:0, 2-18:1), ER membrane (r_3166), EC 3.1.3.-
   H2O + 1-phosphatidyl-1D-myo-inositol 4-phosphate (1-18:0, 2-18:1) -> phosphate + 1-phosphatidyl-1D-myo-inositol (1-18:0, 2-18:1)  (endoplasmic reticulum membrane)
   Genes: SAC1 [W0T8G6_KLUMD]

173. PI 4,5-P2 phosphatase (1-18:1, 2-18:1), ER membrane (r_3215), EC 3.1.3.36
   H2O + 1-phosphatidyl-1D-myo-inositol 4,5-bisphosphate (1-18:1, 2-18:1) -> phosphate + 1-phosphatidyl-1D-myo-inositol 4-phosphate (1-18:1, 2-18:1)  (endoplasmic reticulum membrane)
   Genes: INP54 [W0TD54_KLUMD]

174. PI 4-P phosphatase (1-18:1, 2-18:1), ER membrane (r_3167), EC 3.1.3.-
   H2O + 1-phosphatidyl-1D-myo-inositol 4-phosphate (1-18:1, 2-18:1) -> phosphate + 1-phosphatidyl-1D-myo-inositol (1-18:1, 2-18:1)  (endoplasmic reticulum membrane)
   Genes: SAC1 [W0T8G6_KLUMD]

175. 4PP-IP5 pyrophosphorylation to 4,5-PP2-IP4 (No1) (r_0074No1)
   4-diphospho-1D-myo-inositol pentakisphosphate + ATP + 2 H+ + 7.8468e-07 prot_W0TB92 -> 4,5-bis(diphospho)-1D-myo-inositol tetrakisphosphate + ADP + H2O  (cytoplasm)
   Genes: KCS1 [W0TB92_KLUMD]

176. 5-diphosphoinositol-1,2,3,4,6-pentakisphosphate synthase (No1) (r_0083No1)
   ATP + H+ + myo-inositol hexakisphosphate + 7.8468e-07 prot_W0TB92 -> 5-diphospho-1D-myo-inositol pentakisphosphate + ADP  (cytoplasm)
   Genes: KCS1 [W0TB92_KLUMD]

177. 6PP-IP5 pyrophosphorylation to 5,6-PP2-IP4 (No1) (r_0093No1)
   6-diphospho-1D-myo-inositol pentakisphosphate + ATP + 2 H+ + 7.8468e-07 prot_W0TB92 -> 5,6-bis(diphospho)-1D-myo-inositol tetrakisphosphate + ADP + H2O  (cytoplasm)
   Genes: KCS1 [W0TB92_KLUMD]

178. diphosphoinositol-1,3,4,6-tetrakisphosphate synthase (No1) (r_0358No1)
   ATP + 5 H+ + myo-inositol 1,3,4,5,6-pentakisphosphate + 2 phosphate + 7.8468e-07 prot_W0TB92 -> 5,6-bis(diphospho)-1D-myo-inositol tetrakisphosphate + ADP + 2 H2O  (cytoplasm)
   Genes: KCS1 [W0TB92_KLUMD]

179. PI 4,5-P2 phospholipase C (1-16:0, 2-16:1), cytoplasm (No1) (r_3082No1)
   H2O + 1-phosphatidyl-1D-myo-inositol 4,5-bisphosphate (1-16:0, 2-16:1) + 3.2023e-07 prot_W0TJL8 -> H+ + diglyceride (1-16:0, 2-16:1) + 1D-myo-inositol 1,4,5-trisphosphate  (cytoplasm)
   Genes: PLC1 [W0TJL8_KLUMD]

180. PI 4,5-P2 phospholipase C (1-16:1, 2-16:1), cytoplasm (No1) (r_3083No1)
   H2O + 1-phosphatidyl-1D-myo-inositol 4,5-bisphosphate (1-16:1, 2-16:1) + 3.2023e-07 prot_W0TJL8 -> H+ + 1D-myo-inositol 1,4,5-trisphosphate + diglyceride (1-16:1, 2-16:1)  (cytoplasm)
   Genes: PLC1 [W0TJL8_KLUMD]

181. PI 4,5-P2 phospholipase C (1-18:0, 2-16:1), cytoplasm (No1) (r_3084No1)
   H2O + 1-phosphatidyl-1D-myo-inositol 4,5-bisphosphate (1-18:0, 2-16:1) + 3.2023e-07 prot_W0TJL8 -> H+ + 1D-myo-inositol 1,4,5-trisphosphate + diglyceride (1-18:0, 2-16:1)  (cytoplasm)
   Genes: PLC1 [W0TJL8_KLUMD]

182. PI 4,5-P2 phospholipase C (1-18:1, 2-16:1), cytoplasm (No1) (r_3085No1)
   H2O + 1-phosphatidyl-1D-myo-inositol 4,5-bisphosphate (1-18:1, 2-16:1) + 3.2023e-07 prot_W0TJL8 -> H+ + 1D-myo-inositol 1,4,5-trisphosphate + diglyceride (1-18:1, 2-16:1)  (cytoplasm)
   Genes: PLC1 [W0TJL8_KLUMD]

183. PI 4,5-P2 phospholipase C (1-16:0, 2-18:1), cytoplasm (No1) (r_3086No1)
   H2O + 1-phosphatidyl-1D-myo-inositol 4,5-bisphosphate (1-16:0, 2-18:1) + 3.2023e-07 prot_W0TJL8 -> H+ + 1D-myo-inositol 1,4,5-trisphosphate + diglyceride (1-16:0, 2-18:1)  (cytoplasm)
   Genes: PLC1 [W0TJL8_KLUMD]

184. PI 4,5-P2 phospholipase C (1-16:1, 2-18:1), cytoplasm (No1) (r_3087No1)
   H2O + 1-phosphatidyl-1D-myo-inositol 4,5-bisphosphate (1-16:1, 2-18:1) + 3.2023e-07 prot_W0TJL8 -> H+ + 1D-myo-inositol 1,4,5-trisphosphate + diglyceride (1-16:1, 2-18:1)  (cytoplasm)
   Genes: PLC1 [W0TJL8_KLUMD]

185. PI 4,5-P2 phospholipase C (1-18:0, 2-18:1), cytoplasm (No1) (r_3088No1)
   H2O + 1-phosphatidyl-1D-myo-inositol 4,5-bisphosphate (1-18:0, 2-18:1) + 3.2023e-07 prot_W0TJL8 -> H+ + 1D-myo-inositol 1,4,5-trisphosphate + diglyceride (1-18:0, 2-18:1)  (cytoplasm)
   Genes: PLC1 [W0TJL8_KLUMD]

186. PI 4,5-P2 phospholipase C (1-18:1, 2-18:1), cytoplasm (No1) (r_3089No1)
   H2O + 1-phosphatidyl-1D-myo-inositol 4,5-bisphosphate (1-18:1, 2-18:1) + 3.2023e-07 prot_W0TJL8 -> H+ + 1D-myo-inositol 1,4,5-trisphosphate + diglyceride (1-18:1, 2-18:1)  (cytoplasm)
   Genes: PLC1 [W0TJL8_KLUMD]

187. CDP-diacylglycerol synthase (1-16:0, 2-16:1), ER membrane (No1) (r_2432No1)
   H+ [endoplasmic reticulum membrane] + phosphatidate (1-16:0, 2-16:1) [endoplasmic reticulum membrane] + CTP [endoplasmic reticulum membrane] + 3.1141e-05 prot_W0TFG2 [cytoplasm] -> diphosphate [endoplasmic reticulum membrane] + CDP-diacylglycerol (1-16:0, 2-16:1) [endoplasmic reticulum membrane]
   Genes: CDS1 [W0TFG2_KLUMD]

188. PI synthase (1-16:0, 2-16:1), ER membrane (No1) (r_2454No1)
   CDP-diacylglycerol (1-16:0, 2-16:1) [endoplasmic reticulum membrane] + myo-inositol [endoplasmic reticulum membrane] + 0.00061275 prot_W0TDE8 [cytoplasm] -> H+ [endoplasmic reticulum membrane] + CMP [endoplasmic reticulum membrane] + 1-phosphatidyl-1D-myo-inositol (1-16:0, 2-16:1) [endoplasmic reticulum membrane]
   Genes: PIS1 [W0TDE8_KLUMD]

189. CDP-diacylglycerol synthase (1-16:0, 2-16:1), ER membrane (reversible) (No1) (r_2432_REVNo1)
   diphosphate [endoplasmic reticulum membrane] + CDP-diacylglycerol (1-16:0, 2-16:1) [endoplasmic reticulum membrane] + 3.1141e-05 prot_W0TFG2 [cytoplasm] -> H+ [endoplasmic reticulum membrane] + phosphatidate (1-16:0, 2-16:1) [endoplasmic reticulum membrane] + CTP [endoplasmic reticulum membrane]
   Genes: CDS1 [W0TFG2_KLUMD]

190. CDP-diacylglycerol synthase (1-16:1, 2-16:1), ER membrane (No1) (r_2433No1)
   H+ [endoplasmic reticulum membrane] + phosphatidate (1-16:1, 2-16:1) [endoplasmic reticulum membrane] + CTP [endoplasmic reticulum membrane] + 3.1141e-05 prot_W0TFG2 [cytoplasm] -> diphosphate [endoplasmic reticulum membrane] + CDP-diacylglycerol (1-16:1, 2-16:1) [endoplasmic reticulum membrane]
   Genes: CDS1 [W0TFG2_KLUMD]

191. PI synthase (1-16:1, 2-16:1), ER membrane (No1) (r_2455No1)
   CDP-diacylglycerol (1-16:1, 2-16:1) [endoplasmic reticulum membrane] + myo-inositol [endoplasmic reticulum membrane] + 0.00061275 prot_W0TDE8 [cytoplasm] -> H+ [endoplasmic reticulum membrane] + CMP [endoplasmic reticulum membrane] + 1-phosphatidyl-1D-myo-inositol (1-16:1, 2-16:1) [endoplasmic reticulum membrane]
   Genes: PIS1 [W0TDE8_KLUMD]

192. CDP-diacylglycerol synthase (1-16:1, 2-16:1), ER membrane (reversible) (No1) (r_2433_REVNo1)
   diphosphate [endoplasmic reticulum membrane] + CDP-diacylglycerol (1-16:1, 2-16:1) [endoplasmic reticulum membrane] + 3.1141e-05 prot_W0TFG2 [cytoplasm] -> H+ [endoplasmic reticulum membrane] + phosphatidate (1-16:1, 2-16:1) [endoplasmic reticulum membrane] + CTP [endoplasmic reticulum membrane]
   Genes: CDS1 [W0TFG2_KLUMD]

193. CDP-diacylglycerol synthase (1-18:0, 2-16:1), ER membrane (No1) (r_2434No1)
   H+ [endoplasmic reticulum membrane] + phosphatidate (1-18:0, 2-16:1) [endoplasmic reticulum membrane] + CTP [endoplasmic reticulum membrane] + 3.1141e-05 prot_W0TFG2 [cytoplasm] -> diphosphate [endoplasmic reticulum membrane] + CDP-diacylglycerol (1-18:0, 2-16:1) [endoplasmic reticulum membrane]
   Genes: CDS1 [W0TFG2_KLUMD]

194. PI synthase (1-18:0, 2-16:1), ER membrane (No1) (r_2456No1)
   CDP-diacylglycerol (1-18:0, 2-16:1) [endoplasmic reticulum membrane] + myo-inositol [endoplasmic reticulum membrane] + 0.00061275 prot_W0TDE8 [cytoplasm] -> H+ [endoplasmic reticulum membrane] + CMP [endoplasmic reticulum membrane] + 1-phosphatidyl-1D-myo-inositol (1-18:0, 2-16:1) [endoplasmic reticulum membrane]
   Genes: PIS1 [W0TDE8_KLUMD]

195. CDP-diacylglycerol synthase (1-18:0, 2-16:1), ER membrane (reversible) (No1) (r_2434_REVNo1)
   diphosphate [endoplasmic reticulum membrane] + CDP-diacylglycerol (1-18:0, 2-16:1) [endoplasmic reticulum membrane] + 3.1141e-05 prot_W0TFG2 [cytoplasm] -> H+ [endoplasmic reticulum membrane] + phosphatidate (1-18:0, 2-16:1) [endoplasmic reticulum membrane] + CTP [endoplasmic reticulum membrane]
   Genes: CDS1 [W0TFG2_KLUMD]

196. CDP-diacylglycerol synthase (1-18:1, 2-16:1), ER membrane (No1) (r_2435No1)
   H+ [endoplasmic reticulum membrane] + phosphatidate (1-18:1, 2-16:1) [endoplasmic reticulum membrane] + CTP [endoplasmic reticulum membrane] + 3.1141e-05 prot_W0TFG2 [cytoplasm] -> diphosphate [endoplasmic reticulum membrane] + CDP-diacylglycerol (1-18:1, 2-16:1) [endoplasmic reticulum membrane]
   Genes: CDS1 [W0TFG2_KLUMD]

197. PI synthase (1-18:1, 2-16:1), ER membrane (No1) (r_2457No1)
   CDP-diacylglycerol (1-18:1, 2-16:1) [endoplasmic reticulum membrane] + myo-inositol [endoplasmic reticulum membrane] + 0.00061275 prot_W0TDE8 [cytoplasm] -> H+ [endoplasmic reticulum membrane] + CMP [endoplasmic reticulum membrane] + 1-phosphatidyl-1D-myo-inositol (1-18:1, 2-16:1) [endoplasmic reticulum membrane]
   Genes: PIS1 [W0TDE8_KLUMD]

198. CDP-diacylglycerol synthase (1-18:1, 2-16:1), ER membrane (reversible) (No1) (r_2435_REVNo1)
   diphosphate [endoplasmic reticulum membrane] + CDP-diacylglycerol (1-18:1, 2-16:1) [endoplasmic reticulum membrane] + 3.1141e-05 prot_W0TFG2 [cytoplasm] -> H+ [endoplasmic reticulum membrane] + phosphatidate (1-18:1, 2-16:1) [endoplasmic reticulum membrane] + CTP [endoplasmic reticulum membrane]
   Genes: CDS1 [W0TFG2_KLUMD]

199. CDP-diacylglycerol synthase (1-16:0, 2-18:1), ER membrane (No1) (r_2436No1)
   H+ [endoplasmic reticulum membrane] + phosphatidate (1-16:0, 2-18:1) [endoplasmic reticulum membrane] + CTP [endoplasmic reticulum membrane] + 3.1141e-05 prot_W0TFG2 [cytoplasm] -> diphosphate [endoplasmic reticulum membrane] + CDP-diacylglycerol (1-16:0, 2-18:1) [endoplasmic reticulum membrane]
   Genes: CDS1 [W0TFG2_KLUMD]

200. PI synthase (1-16:0, 2-18:1), ER membrane (No1) (r_2458No1)
   CDP-diacylglycerol (1-16:0, 2-18:1) [endoplasmic reticulum membrane] + myo-inositol [endoplasmic reticulum membrane] + 0.00061275 prot_W0TDE8 [cytoplasm] -> H+ [endoplasmic reticulum membrane] + CMP [endoplasmic reticulum membrane] + 1-phosphatidyl-1D-myo-inositol (1-16:0, 2-18:1) [endoplasmic reticulum membrane]
   Genes: PIS1 [W0TDE8_KLUMD]

201. CDP-diacylglycerol synthase (1-16:0, 2-18:1), ER membrane (reversible) (No1) (r_2436_REVNo1)
   diphosphate [endoplasmic reticulum membrane] + CDP-diacylglycerol (1-16:0, 2-18:1) [endoplasmic reticulum membrane] + 3.1141e-05 prot_W0TFG2 [cytoplasm] -> H+ [endoplasmic reticulum membrane] + phosphatidate (1-16:0, 2-18:1) [endoplasmic reticulum membrane] + CTP [endoplasmic reticulum membrane]
   Genes: CDS1 [W0TFG2_KLUMD]

202. CDP-diacylglycerol synthase (1-16:1, 2-18:1), ER membrane (No1) (r_2437No1)
   H+ [endoplasmic reticulum membrane] + phosphatidate (1-16:1, 2-18:1) [endoplasmic reticulum membrane] + CTP [endoplasmic reticulum membrane] + 3.1141e-05 prot_W0TFG2 [cytoplasm] -> diphosphate [endoplasmic reticulum membrane] + CDP-diacylglycerol (1-16:1, 2-18:1) [endoplasmic reticulum membrane]
   Genes: CDS1 [W0TFG2_KLUMD]

203. PI synthase (1-16:1, 2-18:1), ER membrane (No1) (r_2459No1)
   CDP-diacylglycerol (1-16:1, 2-18:1) [endoplasmic reticulum membrane] + myo-inositol [endoplasmic reticulum membrane] + 0.00061275 prot_W0TDE8 [cytoplasm] -> H+ [endoplasmic reticulum membrane] + CMP [endoplasmic reticulum membrane] + 1-phosphatidyl-1D-myo-inositol (1-16:1, 2-18:1) [endoplasmic reticulum membrane]
   Genes: PIS1 [W0TDE8_KLUMD]

204. CDP-diacylglycerol synthase (1-16:1, 2-18:1), ER membrane (reversible) (No1) (r_2437_REVNo1)
   diphosphate [endoplasmic reticulum membrane] + CDP-diacylglycerol (1-16:1, 2-18:1) [endoplasmic reticulum membrane] + 3.1141e-05 prot_W0TFG2 [cytoplasm] -> H+ [endoplasmic reticulum membrane] + phosphatidate (1-16:1, 2-18:1) [endoplasmic reticulum membrane] + CTP [endoplasmic reticulum membrane]
   Genes: CDS1 [W0TFG2_KLUMD]

205. CDP-diacylglycerol synthase (1-18:0, 2-18:1), ER membrane (No1) (r_2438No1)
   H+ [endoplasmic reticulum membrane] + phosphatidate (1-18:0, 2-18:1) [endoplasmic reticulum membrane] + CTP [endoplasmic reticulum membrane] + 3.1141e-05 prot_W0TFG2 [cytoplasm] -> diphosphate [endoplasmic reticulum membrane] + CDP-diacylglycerol (1-18:0, 2-18:1) [endoplasmic reticulum membrane]
   Genes: CDS1 [W0TFG2_KLUMD]

206. PI synthase (1-18:0, 2-18:1), ER membrane (No1) (r_2460No1)
   CDP-diacylglycerol (1-18:0, 2-18:1) [endoplasmic reticulum membrane] + myo-inositol [endoplasmic reticulum membrane] + 0.00061275 prot_W0TDE8 [cytoplasm] -> H+ [endoplasmic reticulum membrane] + CMP [endoplasmic reticulum membrane] + 1-phosphatidyl-1D-myo-inositol (1-18:0, 2-18:1) [endoplasmic reticulum membrane]
   Genes: PIS1 [W0TDE8_KLUMD]

207. CDP-diacylglycerol synthase (1-18:0, 2-18:1), ER membrane (reversible) (No1) (r_2438_REVNo1)
   diphosphate [endoplasmic reticulum membrane] + CDP-diacylglycerol (1-18:0, 2-18:1) [endoplasmic reticulum membrane] + 3.1141e-05 prot_W0TFG2 [cytoplasm] -> H+ [endoplasmic reticulum membrane] + phosphatidate (1-18:0, 2-18:1) [endoplasmic reticulum membrane] + CTP [endoplasmic reticulum membrane]
   Genes: CDS1 [W0TFG2_KLUMD]

208. CDP-diacylglycerol synthase (1-18:1, 2-18:1), ER membrane (No1) (r_2439No1)
   H+ [endoplasmic reticulum membrane] + phosphatidate (1-18:1, 2-18:1) [endoplasmic reticulum membrane] + CTP [endoplasmic reticulum membrane] + 3.1141e-05 prot_W0TFG2 [cytoplasm] -> diphosphate [endoplasmic reticulum membrane] + CDP-diacylglycerol (1-18:1, 2-18:1) [endoplasmic reticulum membrane]
   Genes: CDS1 [W0TFG2_KLUMD]

209. PI synthase (1-18:1, 2-18:1), ER membrane (No1) (r_2461No1)
   CDP-diacylglycerol (1-18:1, 2-18:1) [endoplasmic reticulum membrane] + myo-inositol [endoplasmic reticulum membrane] + 0.00061275 prot_W0TDE8 [cytoplasm] -> H+ [endoplasmic reticulum membrane] + CMP [endoplasmic reticulum membrane] + 1-phosphatidyl-1D-myo-inositol (1-18:1, 2-18:1) [endoplasmic reticulum membrane]
   Genes: PIS1 [W0TDE8_KLUMD]

210. CDP-diacylglycerol synthase (1-18:1, 2-18:1), ER membrane (reversible) (No1) (r_2439_REVNo1)
   diphosphate [endoplasmic reticulum membrane] + CDP-diacylglycerol (1-18:1, 2-18:1) [endoplasmic reticulum membrane] + 3.1141e-05 prot_W0TFG2 [cytoplasm] -> H+ [endoplasmic reticulum membrane] + phosphatidate (1-18:1, 2-18:1) [endoplasmic reticulum membrane] + CTP [endoplasmic reticulum membrane]
   Genes: CDS1 [W0TFG2_KLUMD]

211. CDP-diacylglycerol synthase (1-16:0, 2-16:1), mitochondrial membrane (No1) (r_2440No1)
   phosphatidate (1-16:0, 2-16:1) [mitochondrial membrane] + CTP [mitochondrial membrane] + H+ [mitochondrial membrane] + 3.1141e-05 prot_W0TFG2 [cytoplasm] -> diphosphate [mitochondrial membrane] + CDP-diacylglycerol (1-16:0, 2-16:1) [mitochondrial membrane]
   Genes: CDS1 [W0TFG2_KLUMD]

212. CDP-diacylglycerol synthase (1-16:0, 2-16:1), mitochondrial membrane (reversible) (No1) (r_2440_REVNo1)
   diphosphate [mitochondrial membrane] + CDP-diacylglycerol (1-16:0, 2-16:1) [mitochondrial membrane] + 3.1141e-05 prot_W0TFG2 [cytoplasm] -> phosphatidate (1-16:0, 2-16:1) [mitochondrial membrane] + CTP [mitochondrial membrane] + H+ [mitochondrial membrane]
   Genes: CDS1 [W0TFG2_KLUMD]

213. CDP-diacylglycerol synthase (1-16:1, 2-16:1), mitochondrial membrane (No1) (r_2441No1)
   CTP [mitochondrial membrane] + H+ [mitochondrial membrane] + phosphatidate (1-16:1, 2-16:1) [mitochondrial membrane] + 3.1141e-05 prot_W0TFG2 [cytoplasm] -> diphosphate [mitochondrial membrane] + CDP-diacylglycerol (1-16:1, 2-16:1) [mitochondrial membrane]
   Genes: CDS1 [W0TFG2_KLUMD]

214. CDP-diacylglycerol synthase (1-16:1, 2-16:1), mitochondrial membrane (reversible) (No1) (r_2441_REVNo1)
   diphosphate [mitochondrial membrane] + CDP-diacylglycerol (1-16:1, 2-16:1) [mitochondrial membrane] + 3.1141e-05 prot_W0TFG2 [cytoplasm] -> CTP [mitochondrial membrane] + H+ [mitochondrial membrane] + phosphatidate (1-16:1, 2-16:1) [mitochondrial membrane]
   Genes: CDS1 [W0TFG2_KLUMD]

215. CDP-diacylglycerol synthase (1-18:0, 2-16:1), mitochondrial membrane (No1) (r_2442No1)
   CTP [mitochondrial membrane] + H+ [mitochondrial membrane] + phosphatidate (1-18:0, 2-16:1) [mitochondrial membrane] + 3.1141e-05 prot_W0TFG2 [cytoplasm] -> diphosphate [mitochondrial membrane] + CDP-diacylglycerol (1-18:0, 2-16:1) [mitochondrial membrane]
   Genes: CDS1 [W0TFG2_KLUMD]

216. CDP-diacylglycerol synthase (1-18:0, 2-16:1), mitochondrial membrane (reversible) (No1) (r_2442_REVNo1)
   diphosphate [mitochondrial membrane] + CDP-diacylglycerol (1-18:0, 2-16:1) [mitochondrial membrane] + 3.1141e-05 prot_W0TFG2 [cytoplasm] -> CTP [mitochondrial membrane] + H+ [mitochondrial membrane] + phosphatidate (1-18:0, 2-16:1) [mitochondrial membrane]
   Genes: CDS1 [W0TFG2_KLUMD]

217. CDP-diacylglycerol synthase (1-18:1, 2-16:1), mitochondrial membrane (No1) (r_2443No1)
   CTP [mitochondrial membrane] + H+ [mitochondrial membrane] + phosphatidate (1-18:1, 2-16:1) [mitochondrial membrane] + 3.1141e-05 prot_W0TFG2 [cytoplasm] -> diphosphate [mitochondrial membrane] + CDP-diacylglycerol (1-18:1, 2-16:1) [mitochondrial membrane]
   Genes: CDS1 [W0TFG2_KLUMD]

218. CDP-diacylglycerol synthase (1-18:1, 2-16:1), mitochondrial membrane (reversible) (No1) (r_2443_REVNo1)
   diphosphate [mitochondrial membrane] + CDP-diacylglycerol (1-18:1, 2-16:1) [mitochondrial membrane] + 3.1141e-05 prot_W0TFG2 [cytoplasm] -> CTP [mitochondrial membrane] + H+ [mitochondrial membrane] + phosphatidate (1-18:1, 2-16:1) [mitochondrial membrane]
   Genes: CDS1 [W0TFG2_KLUMD]

219. CDP-diacylglycerol synthase (1-16:0, 2-18:1), mitochondrial membrane (No1) (r_2444No1)
   CTP [mitochondrial membrane] + H+ [mitochondrial membrane] + phosphatidate (1-16:0, 2-18:1) [mitochondrial membrane] + 3.1141e-05 prot_W0TFG2 [cytoplasm] -> diphosphate [mitochondrial membrane] + CDP-diacylglycerol (1-16:0, 2-18:1) [mitochondrial membrane]
   Genes: CDS1 [W0TFG2_KLUMD]

220. CDP-diacylglycerol synthase (1-16:0, 2-18:1), mitochondrial membrane (reversible) (No1) (r_2444_REVNo1)
   diphosphate [mitochondrial membrane] + CDP-diacylglycerol (1-16:0, 2-18:1) [mitochondrial membrane] + 3.1141e-05 prot_W0TFG2 [cytoplasm] -> CTP [mitochondrial membrane] + H+ [mitochondrial membrane] + phosphatidate (1-16:0, 2-18:1) [mitochondrial membrane]
   Genes: CDS1 [W0TFG2_KLUMD]

221. CDP-diacylglycerol synthase (1-16:1, 2-18:1), mitochondrial membrane (No1) (r_2445No1)
   CTP [mitochondrial membrane] + H+ [mitochondrial membrane] + phosphatidate (1-16:1, 2-18:1) [mitochondrial membrane] + 3.1141e-05 prot_W0TFG2 [cytoplasm] -> diphosphate [mitochondrial membrane] + CDP-diacylglycerol (1-16:1, 2-18:1) [mitochondrial membrane]
   Genes: CDS1 [W0TFG2_KLUMD]

222. CDP-diacylglycerol synthase (1-16:1, 2-18:1), mitochondrial membrane (reversible) (No1) (r_2445_REVNo1)
   diphosphate [mitochondrial membrane] + CDP-diacylglycerol (1-16:1, 2-18:1) [mitochondrial membrane] + 3.1141e-05 prot_W0TFG2 [cytoplasm] -> CTP [mitochondrial membrane] + H+ [mitochondrial membrane] + phosphatidate (1-16:1, 2-18:1) [mitochondrial membrane]
   Genes: CDS1 [W0TFG2_KLUMD]